# Flagellar assembly - Oceanobacillus kimchii
KEGG pathway okm02040
Organism: Oceanobacillus kimchii (Prokaryotes > Bacteria > Bacilli > Oceanobacillus)
Genes are placed on KEGG's reference pathway by orthology. The organism may not use every step.
Only part of this genome's gene assignments is listed here.
Class: Cellular Processes > Cell motility

Genes
  flgB (ACN6MR_07685): flagellar basal-body rod protein FlgB [K02387]
  flgC (ACN6MR_07690): flagellar basal-body rod protein FlgC [K02388]
  flgK (ACN6MR_12915): flagellar hook-associated protein 1 [K02396]
  flgM (ACN6MR_12925): negative regulator of flagellin synthesis FlgM [K02398]
  flhA (ACN6MR_07800): flagellar biosynthesis protein FlhA [K02400]
  flhB (ACN6MR_07795): flagellar biosynthesis protein FlhB [K02401]
  fliE (ACN6MR_07695): flagellar hook-basal body complex protein FliE [K02408]
  fliF (ACN6MR_07700): flagellar M-ring protein FliF [K02409]
  fliI (ACN6MR_07715): flagellum-specific ATP synthase [K02412; EC 7.4.2.8]
  fliM (ACN6MR_07760): flagellar motor switch protein FliM [K02416]
  fliP (ACN6MR_07780): flagellar biosynthesis protein FliP [K02419]
  fliQ (ACN6MR_07785): flagellar biosynthesis protein FliQ [K02420]
  motP (ACN6MR_11210): chemotaxis protein MotA [K02556]
  motA (ACN6MR_13085): chemotaxis protein MotA [K02556]
  rpoD (ACN6MR_09740): RNA polymerase primary sigma factor [K03086]
  rpoN (ACN6MR_12585): RNA polymerase sigma-54 factor [K03092]
